# Glycosaminoglycan biosynthesis - keratan sulfate - Triplophysa dalaica
KEGG pathway tdw00533
Organism: Triplophysa dalaica (Eukaryotes > Animals > Fishes > Cypriniformes)
Genes are placed on KEGG's reference pathway by orthology. The organism may not use every step.
Class: Metabolism > Glycan biosynthesis and metabolism

[Genes]
  fut8b (130434495): glycoprotein 6-alpha-L-fucosyltransferase [K00717; EC 2.4.1.68]
  fut8a (130437173): glycoprotein 6-alpha-L-fucosyltransferase [K00717; EC 2.4.1.68]
  si:dkey-175m17.6 (130407576): N-acetyllactosaminide beta-1,3-N-acetylglucosaminyltransferase [K00741; EC 2.4.1.149]
  b3gnt2b (130436634): N-acetyllactosaminide beta-1,3-N-acetylglucosaminyltransferase [K00741; EC 2.4.1.149]
  si:dkey-160o24.3 (130438168): N-acetyllactosaminide beta-1,3-N-acetylglucosaminyltransferase [K00741; EC 2.4.1.149]
  130415353: beta-galactoside alpha-2,3-sialyltransferase (sialyltransferase 4A) [K00780; EC 2.4.3.2, 2.4.3.4]
  st3gal3b (130418354): N-acetyllactosaminide alpha-2,3-sialyltransferase (sialyltransferase 6) [K00781; EC 2.4.3.6]
  st3gal3a (130424639): N-acetyllactosaminide alpha-2,3-sialyltransferase (sialyltransferase 6) [K00781; EC 2.4.3.6]
  chst1 (130414217): keratan sulfate 6-sulfotransferase 1 [K01022; EC 2.8.2.21]
  si:ch73-62b13.1 (130435168): keratan sulfate 6-sulfotransferase 1 [K01022; EC 2.8.2.21]
  st3gal2 (130435374): beta-galactoside alpha-2,3-sialyltransferase (sialyltransferase 4B) [K03368; EC 2.4.3.2, 2.4.3.4]
  chst2b (130413271): carbohydrate 6-sulfotransferase 2 [K04745; EC 2.8.2.-]
  chst2a (130417799): carbohydrate 6-sulfotransferase 2 [K04745; EC 2.8.2.-]
  b4galt1 (130407450): beta-1,4-galactosyltransferase 1 [K07966; EC 2.4.1.22, 2.4.1.90, 2.4.1.38, 2.4.1.-]
  b4galt1l (130437806): beta-1,4-galactosyltransferase 1 [K07966; EC 2.4.1.22, 2.4.1.90, 2.4.1.38, 2.4.1.-]
  b4galt2 (130417798): beta-1,4-galactosyltransferase 2 [K07967; EC 2.4.1.22, 2.4.1.90, 2.4.1.38, 2.4.1.-]
  b4galt3 (130408966): beta-1,4-galactosyltransferase 3 [K07968; EC 2.4.1.90, 2.4.1.38, 2.4.1.-]
  si:dkey-199f5.8 (130432940): beta-1,4-galactosyltransferase 3 [K07968; EC 2.4.1.90, 2.4.1.38, 2.4.1.-]
  b4galt4 (130420135): beta-1,4-galactosyltransferase 4 [K07969; EC 2.4.1.90, 2.4.1.275, 2.4.1.-]
  chst6 (130414180): carbohydrate 6-sulfotransferase 6 [K09671; EC 2.8.2.-]
